# Protein homeostasis > protein quality control > Hsp90 chaperone system > chaperone (Hsp90)

Organism: Arabidopsis thaliana
Source: MapMan bin assignment (PLAZA 5.0)

Genes assigned to this bin (7):
CR88 HSP81-2 HSP81-3 Hsp81.4 Hsp89.1 HSP90.1 SHD

Identifier: 19.1.6.1
Parent bin: Protein homeostasis > protein quality control > Hsp90 chaperone system
